EMBL GEMs Demequina lutea NBRC 106155: Alternate Carbon Metabolism
Organism: Demequina lutea NBRC 106155
87 reactions and 70 genes.
The model file names no subsystems; reactions are grouped by the subsystem or pathway that their identifiers have in BiGG, VMH, KEGG or MetaCyc, so a group may be only a fragment of its pathway.

1. 2-dehydro-D-gluconate reductase (NADH)
   H+ + NADH + 2-Dehydro-D-gluconate → D-Gluconate + NAD+  (cytosol)
   Genes: WP_062075126.1

2. Gluconokinase, EC 2.7.1.12
   ATP + D-Gluconate → 6-Phospho-D-gluconate + ADP + H+  (cytosol)
   Genes: WP_062074491.1 or WP_062076251.1

3. 2-dehydro-D-gluconate reductase (NADPH), EC 1.1.1.215
   H+ + NADPH + 2-Dehydro-D-gluconate → D-Gluconate + NADP+  (cytosol)
   Genes: WP_062075126.1

4. Alcohol dehydrogenase (methanol), EC 1.1.1.244
   Methanol + NAD+ ⇌ Formaldehyde + H+ + NADH  (cytosol)

5. Aldehyde dehydrogenase (propanal, NADP)
   H2O + NADP+ + Propanal → 2 H+ + NADPH + Propionate (n-C3:0)  (cytosol)
   Genes: WP_062075255.1

6. Propionate kinase, EC 2.7.2.15
   ADP + Propanoyl phosphate ⇌ ATP + Propionate (n-C3:0)  (cytosol)
   Genes: WP_062074691.1

7. N-acetyl-D-mannosamine kinase, EC 2.7.1.60
   N-Acetyl-D-mannosamine + ATP → N-Acetyl-D-mannosamine 6-phosphate + ADP + H+  (cytosol)
   Genes: WP_062074344.1

8. N-acetylmannosamine 6-phosphate epimerase, EC 5.1.3.9
   N-Acetyl-D-mannosamine 6-phosphate ⇌ N-Acetyl-D-glucosamine 6-phosphate  (cytosol)
   Genes: WP_083972109.1

9. N-acetylglucosamine-6-phosphate deacetylase, EC 3.5.1.25
   N-Acetyl-D-glucosamine 6-phosphate + H2O → Acetate + D-Glucosamine 6-phosphate  (cytosol)
   Genes: WP_083972111.1

10. Glucosamine-6-phosphate deaminase, EC 3.5.99.6
   D-Glucosamine 6-phosphate + H2O → D-Fructose 6-phosphate + Ammonium  (cytosol)
   Genes: WP_083972113.1

11. D-fructose 6-phosphate phosphatase
   D-Fructose 6-phosphate + H2O → D-Fructose + Phosphate  (cytosol)
   Genes: WP_062074922.1

12. Hexokinase (D-fructose:ATP), EC 2.7.1.4
   ATP + D-Fructose → ADP + D-Fructose 6-phosphate + H+  (cytosol)
   Genes: WP_062074144.1

13. Mannitol-1-phosphate 5-dehydrogenase, EC 1.1.1.17
   D-Mannitol 1-phosphate + NAD+ ⇌ D-Fructose 6-phosphate + H+ + NADH  (cytosol)
   Genes: WP_083972119.1

14. Mannose-6-phosphate isomerase, EC 5.3.1.8
   D-Mannose 6-phosphate ⇌ D-Fructose 6-phosphate  (cytosol)
   Genes: WP_062074105.1 or WP_062074645.1

15. Xylose isomerase, EC 5.3.1.5
   D-Glucose ⇌ D-Fructose  (cytosol)
   Genes: WP_062076104.1

16. L-arabinose isomerase, EC 5.3.1.4
   L-Arabinose ⇌ L-Ribulose  (cytosol)
   Genes: WP_062074167.1

17. L-ribulokinase (L-ribulose), EC 2.7.1.16
   ATP + L-Ribulose → ADP + H+ + L-Ribulose 5-phosphate  (cytosol)
   Genes: WP_083971250.1

18. L-ribulose-phosphate 4-epimerase, EC 5.1.3.4
   L-Ribulose 5-phosphate ⇌ D-Xylulose 5-phosphate  (cytosol)
   Genes: WP_062074168.1

19. Arginine deiminase, EC 3.5.3.6
   L-Arginine + H2O → L-Citrulline + Ammonium  (cytosol)
   Genes: WP_062074185.1 or WP_062075196.1 or WP_062075713.1

20. 3,5-cyclic-nucleotide phosphodiesterase
   H2O + Cyclic diguanosine monophosphate → H+ + 5-Phosphoguanylyl(3->5)guanosine  (cytosol)
   Genes: WP_062074132.1 or WP_062074680.1 or WP_062074954.1 or WP_062075035.1 or WP_062075916.1 or WP_062076315.1

21. 2,4-dihydroxyhept-2-ene-1,7-dioic acid aldolase, EC 4.1.2.52
   2,4-Dihydroxyhept-2-enedioate → Pyruvate + Succinic semialdehyde  (cytosol)
   Genes: WP_083971741.1

22. Methylisocitrate lyase, EC 4.1.3.30
   Methylisocitrate ⇌ Pyruvate + Succinate  (cytosol)

23. Deoxyribokinase, EC 2.7.1.15
   ATP + Deoxyribose → 2-Deoxy-D-ribose 5-phosphate + ADP + H+  (cytosol)
   Genes: WP_062075898.1

24. Deoxyribose-phosphate aldolase, EC 4.1.2.4
   2-Deoxy-D-ribose 5-phosphate → Acetaldehyde + Glyceraldehyde 3-phosphate  (cytosol)
   Genes: WP_062074093.1 or WP_083972160.1

25. Aldehyde dehydrogenase (acetaldehyde, NAD), EC 1.2.1.5
   Acetaldehyde + H2O + NAD+ → Acetate + 2 H+ + NADH  (cytosol)
   Genes: WP_062075255.1

26. Aldehyde dehydrogenase (acetaldehyde, NADP), EC 1.2.1.5
   Acetaldehyde + H2O + NADP+ → Acetate + 2 H+ + NADPH  (cytosol)
   Genes: WP_062075255.1

27. Phosphopentomutase 2 (deoxyribose), EC 5.4.2.7
   2-Deoxy-D-ribose 1-phosphate ⇌ 2-Deoxy-D-ribose 5-phosphate  (cytosol)

28. Galactarate dehydratase, EC 4.2.1.42
   D-Galactarate → 5-Dehydro-4-deoxy-D-glucarate + H2O  (cytosol)
   Genes: WP_083971191.1

29. 5-dehydro-4-deoxyglucarate aldolase, EC 4.1.2.20
   5-Dehydro-4-deoxy-D-glucarate → 2-Hydroxy-3-oxopropanoate + Pyruvate  (cytosol)

30. Tartronate semialdehyde reductase, EC 1.1.1.60
   2-Hydroxy-3-oxopropanoate + H+ + NADH ⇌ (R)-Glycerate + NAD+  (cytosol)
   Genes: WP_062074825.1 or WP_062075238.1 or WP_083972130.1

31. A-galactosidase (melibiose), EC 3.2.1.22
   H2O + Melibiose → D-Galactose + D-Glucose  (cytosol)
   Genes: WP_062074976.1 or WP_062075999.1

32. Galactokinase, EC 2.7.1.6
   ATP + D-Galactose ⇌ ADP + Alpha-D-Galactose 1-phosphate + H+  (cytosol)
   Genes: WP_062074815.1

33. UDPglucose--hexose-1-phosphate uridylyltransferase, EC 2.7.7.12
   Alpha-D-Galactose 1-phosphate + UDPglucose ⇌ D-Glucose 1-phosphate + UDPgalactose  (cytosol)

34. Phosphoglucomutase, EC 5.4.2.5
   D-Glucose 1-phosphate ⇌ D-Glucose 6-phosphate  (cytosol)
   Genes: WP_062074925.1

35. UDPglucose 4-epimerase, EC 5.1.3.2
   UDPglucose ⇌ UDPgalactose  (cytosol)
   Genes: WP_062074816.1 or WP_062075427.1

36. Glucuronate isomerase (D-glucuronate), EC 5.3.1.12
   D-Glucuronate ⇌ D-Fructuronate  (cytosol)
   Genes: WP_062074318.1

37. Mannonate oxidoreductase, EC 1.1.1.57
   D-Mannonate + NAD+ ⇌ D-Fructuronate + H+ + NADH  (cytosol)
   Genes: WP_083971194.1

38. Glucuronate isomerase (D-galacturonate), EC 5.3.1.12
   D-Galacturonate ⇌ D-Tagaturonate  (cytosol)
   Genes: WP_062074318.1

39. Hydroxypyruvate reductase (NADH), EC 1.1.1.81
   H+ + Hydroxypyruvate + NADH → (R)-Glycerate + NAD+  (cytosol)
   Genes: WP_062075121.1 or WP_062075126.1

40. Hydroxypyruvate reductase (NADPH), EC 1.1.1.81
   H+ + Hydroxypyruvate + NADPH → (R)-Glycerate + NADP+  (cytosol)
   Genes: WP_062075121.1 or WP_062075126.1

41. Acetyl-CoA:hexanoate-CoA transferase, EC 2.8.3.8
   Acetyl-CoA + Hexanoate (n-C6:0) → Acetate + Hexanoyl-CoA (n-C6:0CoA)  (cytosol)

42. Ketoinositol reductase
   Myo-Inositol + NADP+ ⇌ H+ + NADPH + 2-Inosose  (cytosol)
   Genes: WP_083971176.1

43. B-galactosidase, EC 3.2.1.23
   H2O + Lactose → D-Galactose + D-Glucose  (cytosol)
   Genes: WP_062074255.1 or WP_062075271.1 or WP_062076003.1

44. B-galactosidase, EC 3.2.1.23
   H2O + Lactose → D-Galactose + D-Glucose  (periplasm)
   Genes: WP_062075271.1 or WP_083971321.1

45. D-mannonate hydrolyase, EC 4.2.1.8
   D-Mannonate → 2-Dehydro-3-deoxy-D-gluconate + H2O  (cytosol)
   Genes: WP_062074320.1

46. 2-dehydro-3-deoxygluconokinase, EC 2.7.1.45
   2-Dehydro-3-deoxy-D-gluconate + ATP → 2-Dehydro-3-deoxy-D-gluconate 6-phosphate + ADP + H+  (cytosol)
   Genes: WP_062074322.1

47. 2-Oxobutanoate formate lyase, EC 2.3.1.54
   2-Oxobutanoate + CoA → Formate + Propanoyl-CoA  (cytosol)
   Genes: WP_062075585.1 or (WP_062075584.1 and WP_062075585.1)

48. 2-methylcitrate synthase, EC 2.3.3.5
   H2O + Oxaloacetate + Propanoyl-CoA → 2-Methylcitrate + CoA + H+  (cytosol)

49. 2-methylcitrate dehydratase, EC 4.2.1.79
   2-Methylcitrate → Cis-2-Methylaconitate + H2O  (cytosol)

50. 2-methylisocitrate dehydratase, EC 4.2.1.99
   Cis-2-Methylaconitate + H2O ⇌ Methylisocitrate  (cytosol)
   Genes: WP_062075111.1

51. Pyruvate synthase
   2-Oxobutanoate + CoA + Ferredoxin (oxidized form 4:2) ⇌ CO2 + H+ + Propanoyl-CoA + Ferredoxin (reduced form 4:2)  (cytosol)

52. Phosphate acetyltransferase, EC 2.3.1.8
   Phosphate + Propanoyl-CoA → CoA + Propanoyl phosphate  (cytosol)

53. Phosphoglycolate phosphatase, EC 3.1.3.18
   2-Phosphoglycolate + H2O → Glycolate + Phosphate  (cytosol)
   Genes: WP_062074268.1 or WP_062075882.1

54. Phosphomannomutase, EC 5.4.2.8
   D-Mannose 1-phosphate ⇌ D-Mannose 6-phosphate  (cytosol)
   Genes: WP_062074457.1 or WP_062074569.1 or WP_083971100.1

55. Mannose 6-phosphate phosphatase
   H2O + D-Mannose 6-phosphate → D-Mannose + Phosphate  (cytosol)
   Genes: WP_062074922.1

56. Hexokinase (D-mannose:ATP), EC 2.7.1.7
   ATP + D-Mannose → ADP + H+ + D-Mannose 6-phosphate  (cytosol)

57. Ribose 1-phosphokinase
   ATP + Alpha-D-Ribose 1-phosphate → ADP + H+ + D-Ribose 1,5-bisphosphate  (cytosol)

58. Ribose-1,5-bisphosphokinase, EC 2.7.4.23
   ATP + D-Ribose 1,5-bisphosphate → ADP + 5-Phospho-alpha-D-ribose 1-diphosphate  (cytosol)

59. L-rhamnose isomerase, EC 5.3.1.14
   L-Rhamnose ⇌ L-Rhamnulose  (cytosol)
   Genes: WP_062074070.1

60. Rhamnulokinase, EC 2.7.1.5
   ATP + L-Rhamnulose → ADP + H+ + L-Rhamnulose 1-phosphate  (cytosol)
   Genes: WP_062074072.1

61. Rhamnulose-1-phosphate aldolase, EC 4.1.2.19
   L-Rhamnulose 1-phosphate ⇌ Dihydroxyacetone phosphate + L-Lactaldehyde  (cytosol)
   Genes: WP_062074076.1

62. Lactaldehyde dehydrogenase, EC 1.2.1.22
   H2O + L-Lactaldehyde + NAD+ → 2 H+ + L-Lactate + NADH  (cytosol)
   Genes: WP_062075255.1

63. Sucrose hydrolyzing enzyme, EC 3.2.1.48
   H2O + Sucrose → D-Fructose + D-Glucose  (cytosol)

64. Xylose isomerase, EC 5.3.1.5
   D-Xylose ⇌ D-Xylulose  (cytosol)
   Genes: WP_062076104.1

65. Xylulokinase, EC 2.7.1.17
   ATP + D-Xylulose → ADP + H+ + D-Xylulose 5-phosphate  (cytosol)
   Genes: WP_062076086.1 or WP_062076251.1

66. Amylomaltase (maltotriose), EC 2.4.1.25
   Maltose + Maltotriose → D-Glucose + Maltotetraose  (cytosol)
   Genes: WP_062076019.1

67. Amylomaltase (maltotetraose), EC 2.4.1.25
   Maltose + Maltotetraose → D-Glucose + Maltopentaose  (cytosol)
   Genes: WP_062076019.1

68. Amylomaltase (maltopentaose), EC 2.4.1.25
   Maltose + Maltopentaose → D-Glucose + Maltohexaose  (cytosol)
   Genes: WP_062076019.1

69. Amylomaltase (maltohexaose), EC 2.4.1.25
   Maltose + Maltohexaose → D-Glucose + Maltoheptaose  (cytosol)
   Genes: WP_062076019.1

70. Maltodextrin glucosidase (maltoheptaose), EC 3.2.1.20
   H2O + Maltoheptaose → D-Glucose + Maltohexaose  (cytosol)
   Genes: WP_062074976.1

71. Maltodextrin glucosidase (maltohexaose), EC 3.2.1.20
   H2O + Maltohexaose → D-Glucose + Maltopentaose  (cytosol)
   Genes: WP_062074976.1

72. Maltodextrin glucosidase (maltopentaose), EC 3.2.1.74
   H2O + Maltopentaose → D-Glucose + Maltotetraose  (cytosol)
   Genes: WP_062074976.1

73. Maltodextrin glucosidase (maltotetraose)
   H2O + Maltotetraose → D-Glucose + Maltotriose  (cytosol)
   Genes: WP_062074976.1 or WP_062075951.1

74. Maltodextrin glucosidase (maltotriose), EC 3.2.1.20
   H2O + Maltotriose → D-Glucose + Maltose  (cytosol)
   Genes: WP_062074976.1 or WP_062075951.1

75. Maltose trehalose isomerase, EC 5.4.99.16
   Trehalose ⇌ Maltose  (cytosol)
   Genes: WP_062075594.1 or WP_062075595.1

76. Maltooligosyltrehalose synthase (maltotetraose)
   Maltotetraose → Maltosyltrehalose  (cytosol)

77. Maltooligosyltrehalose trehalohydrolase (maltosyltrehalose)
   H2O + Maltosyltrehalose → Maltose + Trehalose  (cytosol)
   Genes: WP_062075078.1

78. Maltooligosyltrehalose synthase (maltopentaose)
   Maltopentaose → Maltotriosyltrehalose  (cytosol)

79. Maltooligosyltrehalose trehalohydrolase (maltotriosyltrehalose)
   H2O + Maltotriosyltrehalose → Maltotriose + Trehalose  (cytosol)
   Genes: WP_062075078.1

80. Maltooligosyltrehalose synthase (maltohexaose)
   Maltohexaose → Maltotetraosyltrehalose  (cytosol)

81. Maltooligosyltrehalose trehalohydrolase (maltotetraosyltrehalose)
   H2O + Maltotetraosyltrehalose → Maltotetraose + Trehalose  (cytosol)
   Genes: WP_062075078.1

82. Maltooligosyltrehalose synthase (maltoheptaose)
   Maltoheptaose → Maltopentaosyltrehalose  (cytosol)

83. Maltooligosyltrehalose trehalohydrolase (maltopentaosyltrehalose)
   H2O + Maltopentaosyltrehalose → Maltopentaose + Trehalose  (cytosol)
   Genes: WP_062075078.1

84. Glycerol-3-phosphatase, EC 3.1.3.21
   Glycerol 3-phosphate + H2O → Glycerol + Phosphate  (cytosol)
   Genes: WP_062074922.1 or WP_062074992.1

85. Glycerol kinase, EC 2.7.1.30
   ATP + Glycerol → ADP + Glycerol 3-phosphate + H+  (cytosol)
   Genes: WP_083971221.1

86. Ribose 5-phosphate phosphatase
   H2O + Alpha-D-Ribose 5-phosphate → Phosphate + D-Ribose  (cytosol)
   Genes: WP_062074922.1

87. Ribokinase, EC 2.7.1.15
   ATP + D-Ribose → ADP + H+ + Alpha-D-Ribose 5-phosphate  (cytosol)
   Genes: WP_062075898.1

Genes: WP_062075126.1, WP_083972111.1, WP_062075255.1, WP_062076019.1, WP_083972109.1, WP_062074344.1, WP_062074167.1, WP_062074185.1, WP_062075196.1, WP_062075713.1, WP_062074132.1, WP_062074680.1, WP_062074954.1, WP_062075035.1, WP_062075916.1, WP_062076315.1, WP_062074322.1, WP_083971741.1, WP_062075898.1, WP_062074093.1, WP_083972160.1, WP_062074922.1, WP_062074992.1, WP_083972113.1, WP_083971191.1, WP_062074815.1, WP_062074976.1, WP_062075999.1, WP_083971221.1, WP_062074491.1, WP_062076251.1, WP_062074318.1, WP_062074144.1, WP_062075121.1, WP_083971176.1, WP_062074255.1, WP_062075271.1, WP_062076003.1, WP_083971321.1, WP_083972119.1, WP_062074105.1, WP_062074645.1, WP_083971194.1, WP_062075111.1, WP_062075951.1, WP_062074320.1, WP_062075078.1, WP_062075594.1, WP_062075595.1, WP_062075585.1, WP_062075584.1, WP_062074268.1, WP_062075882.1, WP_062074925.1, WP_062074457.1, WP_062074569.1, WP_083971100.1, WP_062074691.1, WP_083971250.1, WP_062074168.1, WP_062074070.1, WP_062074072.1, WP_062074076.1, WP_062074825.1, WP_062075238.1, WP_083972130.1, WP_062074816.1, WP_062075427.1, WP_062076104.1, WP_062076086.1